Gut microbiome atlas model msp_0860: Nitrotoluene degradation
Organism: unclassified Intestinibacter (metagenomic species pangenome msp_0860)
3 reactions.
The model file names no subsystems; reactions are grouped by the subsystem or pathway that their identifiers have in BiGG, VMH, KEGG or MetaCyc, so a group may be only a fragment of its pathway.

reaction | equation | compartment | EC | gene rule | PMID
rxn07804 | 2 NADPH + 2 H+ + Trinitrotoluene => H2O + 2 NADP + 4-Hydroxylamino-2,6-dinitrotoluene | cytosol | 1.-.-.- | - | -
rxn07807 | 2 NADH + 2 H+ + Trinitrotoluene => H2O + 2 NAD + 4-Hydroxylamino-2,6-dinitrotoluene | cytosol | 1.-.-.- | - | -
rxn07832 | 2 NADH + 2 H+ + Trinitrotoluene <=> H2O + 2 NAD + 2-Hydroxylamino-4,6-dinitrotoluene | cytosol | 1.-.-.- | - | -